A KEGG organism pathway
Organism: Anguilla anguilla (European eel) (Eukaryotes > Animals > Fishes > other Teleostei)
The steps and any description are KEGG's general ones. This genome's genes are matched to them by orthology.

Interactions and regulation (reference wiring, genes placed by orthology)
  gsk3ba/118214338 [GSK3B] inhibits ccnd2a group (ccnd2a, ccnd3, 118215511 [CCND1], 118228076 [CCND1]) by phosphorylation.
  The complex of rbl1 + e2f4/e2f5 + tfdp1b/tfdp2 represses expression of 118224511 [MYC]/118234756 [MYC].
  118224511 [MYC]/118234756 [MYC] inhibits zbtb17.
  zbtb17 induces expression of cdkn2.
  cdkn2 inhibits the complex of cdk4 group (cdk4, cdk21, cdk6, 118217070 [CDK6], 118217071 [CDK6]) + ccnd2a group.
  The complex of cdk4 group + ccnd2a group inhibits rbl1/rbl2 and rb1 by phosphorylation.
  rbl1/rbl2 dissociates from the complex of tfdp1b/tfdp2 + e2f4/e2f5.
  rb1 dissociates from the complex of tfdp1b/tfdp2 + e2f1 group (e2f1, e2f2, e2f3, 118212193 [transcription factor E2F3]).
  The complex of tfdp1b/tfdp2 + e2f1 group induces expression of ccne1/ccne2.
  The complex of smad4b group (smad4b, 118212702 [SMAD4], si:dkey-222b8.1, si:dkey-239n17.4) + smad2/smad3b induces expression of cdkn2 and cdkn1a/cdkn1d.
  The complex of smad4b group + smad2/smad3b represses expression of 118224511 [MYC]/118234756 [MYC].
  cdkn1a/cdkn1d inhibits the complex of cdk4 group + ccnd2a group, the complex of cdk2/118223482 [CDK2] + ccne1/ccne2 and the complex of cdk2/118223482 [CDK2] + ccna2/ccna1.
  The complex of cdk2/118223482 [CDK2] + ccne1/ccne2 inhibits cdkn1ca/118219144 [CDKN1B]/118232306 [CDKN1B] and rb1 by phosphorylation.
  cdkn1ca/118219144 [CDKN1B]/118232306 [CDKN1B] binds the complex of cdk4 group + ccnd2a group.
  cdkn1ca/118219144 [CDKN1B]/118232306 [CDKN1B] inhibits the complex of cdk2/118223482 [CDK2] + ccna2/ccna1.
  The complex of cdk2/118223482 [CDK2] + ccna2/ccna1 inhibits cdc6, rb1, e2f1 group and fzr1b/fzr1a/118230609 [CDH1] by phosphorylation.
  tgfb1a group (tgfb1a, tgfb2, tgfb5, tgfb3, 118209403 [TGFB1], 118229069 [TGFB2], 118228983 [TGFB3]) indirectly activates smad2/smad3b.
  The complex of skp1 group (skp1, rbx1, 118223049 [SKP1], 118225180 [CUL1], 118233044 [CUL1], 118218515 [RBX1]) + skp2 inhibits cdkn1ca/118219144 [CDKN1B]/118232306 [CDKN1B] and cdkn1a/cdkn1d by ubiquitination.
  mdm2 inhibits rb1 and tp53/118223000 [TP53].
  tp53/118223000 [TP53] induces expression of cdkn1a/cdkn1d and gadd45ga group (gadd45ga, gadd45ab, gadd45aa, 118206371 [GADD45], 118206373 [GADD45], 118212126 [GADD45], 118212127 [GADD45], 118212128 [GADD45], 118224549 [GADD45], 118228941 [GADD45]).
  gadd45ga group activates 118212179 [PCNA]/118237231 [PCNA].
  gadd45ga group inhibits ccnb1/ccnb2/ccnb3.
  118212179 [PCNA]/118237231 [PCNA] inhibits the complex of cdk4 group + ccnd2a group.
  ep300b group (ep300b, crebbpb, ep300a, 118219849 [EP300]) activates tp53/118223000 [TP53].
  prkdc activates tp53/118223000 [TP53] by phosphorylation.
  atm/atr activates tp53/118223000 [TP53] and chek1/chek2 by phosphorylation.
  chek1/chek2 activates tp53/118223000 [TP53] by phosphorylation.
  chek1/chek2 inhibits cdc25b/118222606 [CDC25C] by phosphorylation.
  cdc25b/118222606 [CDC25C] activates cdk1 by dephosphorylation.
  ttk activates mad1l1 by phosphorylation.
  mad1l1 activates mad2l1/mad2l2.
  cdkn2c inhibits the complex of cdk4 group + ccnd2a group.
  118216349 [CDKN2D] inhibits the complex of cdk4 group + ccnd2a group.
  bub1 binds 118216758 [BUB3]/118218494 [BUB3].
  ywhaba group (ywhaba, ywhaqa, ywhae1, ywhag1, 118208153 [YWHAB_Q_Z], 118208887 [YWHAB_Q_Z], 118223891 [YWHAB_Q_Z], 118234505 [YWHAB_Q_Z], 118210057 [YWHAG_H], 118212532 [YWHAG_H]) binds cdc25b/118222606 [CDC25C].
  The complex of bub1bb + mad2l1/mad2l2 + 118216758 [BUB3]/118218494 [BUB3] inhibits anapc1 group (anapc1, anapc2, cdc27, anapc4, anapc5, cdc16, anapc7, cdc23, anapc10, anapc11, cdc26, anapc13, anapc15, anapc16, 118221316 [APC3]).
  The complex of cdc20 + anapc1 group inhibits pttg1 by ubiquitination.
  The complex of cdc20 + anapc1 group indirectly activates the complex of fzr1b/fzr1a/118230609 [CDH1] + anapc1 group.
  pttg1 inhibits espl1.
  espl1 inhibits the complex of smc3 + stag3 group (stag3, stag2b, si:ch211-269e2.1, 118224982 [STAG1_2], 118230889 [STAG1_2]) + rad21l1/rad21b/118236671 [SCC1] + smc1a/smc1b.
  The complex of fzr1b/fzr1a/118230609 [CDH1] + anapc1 group inhibits plk1 by ubiquitination.
  plk1 activates cdc25b/118222606 [CDC25C] by phosphorylation.
  plk1 inhibits pkmyt1 by phosphorylation.
  pkmyt1 inhibits cdk1 by phosphorylation.
  The complex of cdk7 + ccnh activates cdk1 and cdk2/118223482 [CDK2] by phosphorylation.
  The complex of cdk1 + ccna2/ccna1 phosphorylates rb1.
  The complex of cdk1 + ccnb1/ccnb2/ccnb3 activates plk1 by phosphorylation.
  The complex of skp1 group + skp2 inhibits the complex of cdk2/118223482 [CDK2] + ccne1/ccne2 by ubiquitination.
  118206601 [ABL1]/118212827 [ABL1] binds rb1.
  118214206 [HDAC1_2]/118230782 [HDAC1_2]/118233348 [HDAC1_2] binds rb1.
  wee2/118214848 [WEE1]/118226917 [WEE1] inhibits cdk1 by phosphorylation.
  The complex of fbxo5 + anapc1 group inhibits fzr1b/fzr1a/118230609 [CDH1].
  cdc14ab/cdc14b/118228876 [CDC14] activates the complex of fzr1b/fzr1a/118230609 [CDH1] + anapc1 group by dephosphorylation.
  tp53/118223000 [TP53] represses expression of cdkn1a/cdkn1d.
  cdkn1a/cdkn1d indirectly inhibits fbxo5.

Genes
  ccnh (118206292): cyclin-H [K06634]
  118206371: growth arrest and DNA damage-inducible protein GADD45 gamma-like isoform X1 [K04402]
  gadd45ga (118206372): growth arrest and DNA-damage-inducible, gamma a isoform X1 [K04402]
  118206373: growth arrest and DNA damage-inducible protein GADD45 gamma-like [K04402]
  118206406: serine/threonine-protein phosphatase 2A catalytic subunit beta isoform [K04382; EC 3.1.3.16]
  smad4b (118206576): mothers against decapentaplegic homolog 4 isoform X1 [K04501]
  118206601: tyrosine-protein kinase ABL1-like [K06619; EC 2.7.10.2]
  anapc7 (118206729): anaphase-promoting complex subunit 7 [K03354]
  chek2 (118206841): serine/threonine-protein kinase Chk2 [K06641; EC 2.7.11.1]
  anapc5 (118207065): anaphase-promoting complex subunit 5 [K03352]
  e2f1 (118207213): transcription factor E2F1 [K17454]
  bub1bb (118207288): mitotic checkpoint serine/threonine-protein kinase BUB1 beta [K06637; EC 2.7.11.1]
  zbtb17 (118207309): zinc finger and BTB domain-containing protein 17 [K10500]
  mad2l2 (118207577): mitotic spindle assembly checkpoint protein MAD2B [K13728]
  smc1a (118207774): structural maintenance of chromosomes protein 1A [K06636]
  118208153: 14-3-3 protein beta/theta/zeta [K16197]
  118208887: 14-3-3 protein beta/theta/zeta [K16197]
  pds5b (118208918): LOW QUALITY PROTEIN: sister chromatid cohesion protein PDS5 homolog B [K11267]
  dbf4 (118209125): protein DBF4 homolog A [K06629]
  118209403: transforming growth factor beta-1 proprotein-like [K13375]
  prkdc (118209591): DNA-dependent protein kinase catalytic subunit [K06642; EC 2.7.11.1]
  118209838: serine/threonine-protein phosphatase 2A 65 kDa regulatory subunit A beta isoform-like [K03456]
  trip13 (118209935): pachytene checkpoint protein 2 homolog [K22399]
  tfdp2 (118209968): transcription factor Dp-2 isoform X1 [K09392]
  118210057: 14-3-3 protein gamma/eta [K16198]
  atm (118210103): serine-protein kinase ATM [K04728; EC 2.7.11.1]
  tgfb2 (118210344): transforming growth factor beta-2 proprotein [K13376]
  anapc15 (118210394): anaphase-promoting complex subunit 15 isoform X1 [K25228]
  cdk2 (118210582): cyclin-dependent kinase 2 [K02206; EC 2.7.11.22]
  cdk4 (118210620): cyclin-dependent kinase 4 isoform X1 [K02089; EC 2.7.11.22]
  cdkn1a (118210628): cyclin-dependent kinase inhibitor 1 isoform X1 [K06625]
  ywhaba (118210800): 14-3-3 protein beta/alpha-A [K16197]
  ccnd3 (118210840): G1/S-specific cyclin-D3 isoform X1 [K10152]
  rbl1 (118210980): retinoblastoma-like protein 1 [K04681]
  mtbp (118211236): mdm2-binding protein [K26116]
  espl1 (118211359): separin [K02365; EC 3.4.22.49]
  rad21l1 (118211911): double-strand-break repair protein rad21-like protein 1 [K06670]
  mcm2 (118211941): DNA replication licensing factor MCM2 [K02540; EC 5.6.2.3]
  118212126: growth arrest and DNA damage-inducible protein GADD45 gamma-like isoform X1 [K04402]
  118212127: growth arrest and DNA damage-inducible protein GADD45 gamma-like [K04402]
  118212128: growth arrest and DNA damage-inducible protein GADD45 gamma-like isoform X1 [K04402]
  118212179: proliferating cell nuclear antigen [K04802]
  118212193: transcription factor E2F3 [K06620]
  ccnb1 (118212233): G2/mitotic-specific cyclin-B1 [K05868]
  skp2 (118212239): S-phase kinase-associated protein 2 [K03875]
  cdc26 (118212530): anaphase-promoting complex subunit CDC26 isoform X1 [K03359]
  118212532: 14-3-3 protein gamma/eta [K16198]
  118212702: mothers against decapentaplegic homolog 4 [K04501]
  118212827: tyrosine-protein kinase ABL1-like isoform X1 [K06619; EC 2.7.10.2]
  anapc2 (118212880): anaphase-promoting complex subunit 2 isoform X1 [K03349]
  ppp2cb (118213062): serine/threonine-protein phosphatase 2A catalytic subunit beta isoform [K04382; EC 3.1.3.16]
  tfdp1b (118213713): transcription factor Dp-1b isoform X1 [K04683]
  cdc16 (118213946): cell division cycle protein 16 homolog [K03353]
  118214206: histone deacetylase 1-like isoform X1 [K06067; EC 3.5.1.98]
  118214338: glycogen synthase kinase-3 beta-like isoform X1 [K03083; EC 2.7.11.26]
  118214848: wee1-like protein kinase 1-A [K06632; EC 2.7.11.1]
  ccne1 (118214864): G1/S-specific cyclin-E1 [K06626]
  cdkn1ca (118214878): cyclin-dependent kinase inhibitor 1Ca [K09993]
  118215511: G1/S-specific cyclin-D1 [K04503]
  rbl2 (118215781): retinoblastoma-like protein 2 isoform X1 [K16332]
  smad3b (118215823): mothers against decapentaplegic homolog 3b [K23605]
  118216349: cyclin-dependent kinase inhibitor 2D [K06623]
  cdc27 (118216500): cell division cycle protein 27 homolog isoform X1 [K03350]
  mcm5 (118216655): DNA replication licensing factor MCM5 [K02209; EC 5.6.2.3]
  rbx1 (118216689): E3 ubiquitin-protein ligase RBX1 [K03868; EC 2.3.2.32]
  118216758: mitotic checkpoint protein BUB3 [K02180]
  ep300b (118216889): histone acetyltransferase p300 isoform X1 [K04498; EC 2.3.1.48]
  crebbpb (118217013): CREB binding protein b isoform X1 [K04498; EC 2.3.1.48]
  cdk21 (118217069): cyclin-dependent kinase 4 isoform X1 [K02091; EC 2.7.11.22]
  118217070: cyclin-dependent kinase 4-like isoform X1 [K02091; EC 2.7.11.22]
  118217071: cyclin-dependent kinase 4-like isoform X1 [K02091; EC 2.7.11.22]
  fbxo5 (118217739): F-box only protein 5 isoform X1 [K10292]
  mad2l1bp (118217959): MAD2L1-binding protein [K26093]
  wapla (118218024): wings apart-like protein homolog [K25163]
  smc3 (118218128): structural maintenance of chromosomes protein 3 [K06669]
  anapc1 (118218226): anaphase-promoting complex subunit 1 isoform X1 [K03348]
  cdk1 (118218252): cyclin-dependent kinase 1 [K02087; EC 2.7.11.22, 2.7.11.23]
  bub1 (118218322): mitotic checkpoint serine/threonine-protein kinase BUB1 [K02178; EC 2.7.11.1]
  dbf4b (118218424): serine/arginine repetitive matrix protein 1 [K06629]
  ppp2r5d (118218489): serine/threonine-protein phosphatase 2A 56 kDa regulatory subunit delta isoform [K11584]
  118218494: mitotic checkpoint protein BUB3-like [K02180]
  118218515: RING-box protein 1-like [K03868; EC 2.3.2.32]
  ttk (118218857): dual specificity protein kinase Ttk [K08866; EC 2.7.12.1]
  mdm2 (118219035): E3 ubiquitin-protein ligase Mdm2 isoform X1 [K06643; EC 2.3.2.27]
  ddx11 (118219073): ATP-dependent DNA helicase DDX11 isoform X1 [K11273; EC 5.6.2.7]
  118219144: cyclin-dependent kinase inhibitor 1B [K06624]
  anapc11 (118219669): anaphase-promoting complex subunit 11 [K03358]
  118219849: CREB-binding protein-like isoform X1 [K04498; EC 2.3.1.48]
  plk1 (118220062): serine/threonine-protein kinase PLK1 [K06631; EC 2.7.11.21]
  pkmyt1 (118220227): membrane-associated tyrosine- and threonine-specific cdc2-inhibitory kinase [K06633; EC 2.7.11.1]
  waplb (118220632): wings apart-like protein homolog [K25163]
  ep300a (118220634): histone acetyltransferase p300 isoform X1 [K04498; EC 2.3.1.48]
  mad1l1 (118220822): mitotic spindle assembly checkpoint protein MAD1 isoform X1 [K06679]
  ccne2 (118220933): G1/S-specific cyclin-E2 isoform X1 [K06626]
  118221316: cell division cycle protein 27 homolog [K03350]
  anapc16 (118221545): anaphase-promoting complex subunit 16 [K25229]
  cdc6 (118221805): cell division control protein 6 homolog [K02213]
  stag3 (118222214): cohesin subunit SA-1 [K06671]
  mcm6 (118222354): DNA replication licensing factor MCM6 [K02542; EC 5.6.2.3]
  hdac8 (118222376): histone deacetylase 8 isoform X1 [K11405; EC 3.5.1.98]
  ppp2r5eb (118222454): LOW QUALITY PROTEIN: protein phosphatase 2, regulatory subunit B', epsilon [K11584]
  118222606: M-phase inducer phosphatase 1-B-like [K05867; EC 3.1.3.48]
  tgfb5 (118222676): transforming growth factor beta-2 proprotein [K13376]
  gsk3ba (118222905): glycogen synthase kinase-3 beta isoform X1 [K03083; EC 2.7.11.26]
  118223000: cellular tumor antigen p53-like [K04451]
  118223047: serine/threonine-protein phosphatase 2A catalytic subunit alpha isoform-like [K04382; EC 3.1.3.16]
  118223049: S-phase kinase-associated protein 1 [K03094]
  atrx (118223062): transcriptional regulator ATRX isoform X1 [K10779]
  ppp2r5ca (118223277): serine/threonine-protein phosphatase 2A 56 kDa regulatory subunit gamma isoform isoform X1 [K11584]
  pttg1 (118223324): securin isoform X1 [K06635]
  cdca5 (118223366): sororin [K17390]
  118223482: cyclin-dependent kinase 2-like [K02206; EC 2.7.11.22]
  e2f2 (118223507): transcription factor E2F2 [K09389]
  orc4 (118223536): origin recognition complex subunit 4 [K02606]
  ppp2r5b (118223883): serine/threonine-protein phosphatase 2A 56 kDa regulatory subunit beta isoform [K11584]
  118223891: 14-3-3 protein beta/theta/zeta [K16197]
  si:ch211-269e2.1 (118223898): cohesin subunit SA-1 [K06671]
  stag2b (118224101): cohesin subunit SA-2 [K06671]
  orc2 (118224248): origin recognition complex subunit 2 [K02604]
  mcm7 (118224366): DNA replication licensing factor MCM7 [K02210; EC 5.6.2.3]
  118224511: Myc proto-oncogene protein [K04377]
  118224549: growth arrest and DNA damage-inducible protein GADD45 beta-like [K04402]
  118224555: MAU2 chromatid cohesion factor homolog [K11266]
  cdkn2c (118224762): cyclin-dependent kinase 4 inhibitor C [K06622]
  gadd45ab (118224763): growth arrest and DNA-damage-inducible, alpha, b [K04402]
  orc1 (118224776): origin recognition complex subunit 1 isoform X1 [K02603]
  118224982: cohesin subunit SA-1-like [K06671]
  118225180: cullin-1 [K03347]
  fzr1b (118225260): fizzy-related protein homolog isoform X1 [K03364]
  cdc14ab (118225528): dual specificity protein phosphatase CDC14AB isoform X1 [K06639; EC 3.1.3.16, 3.1.3.48]
  mcm3l (118225705): MCM3 minichromosome maintenance deficient 3 (S. cerevisiae), like [K02541; EC 5.6.2.3]
  anapc4 (118225943): anaphase-promoting complex subunit 4 [K03351]
  tgfb3 (118226123): transforming growth factor beta-3 proprotein [K13377]
  fzr1a (118226182): fizzy/cell division cycle 20 related 1a isoform X1 [K03364]
  e2f4 (118226847): transcription factor E2F4 [K04682]
  cdkn2 (118226896): cyclin-dependent kinase 4 inhibitor B [K04685]
  118226917: wee1-like protein kinase 1-A [K06632; EC 2.7.11.1]
  ccnb2 (118226951): G2/mitotic-specific cyclin-B2 [K21770]
  cdc25b (118227409): M-phase inducer phosphatase 2 [K05866; EC 3.1.3.48]
  orc6 (118227421): origin recognition complex subunit 6 [K02608]
  cdt1 (118227538): DNA replication factor Cdt1 [K10727]
  pds5a (118227787): sister chromatid cohesion protein PDS5 homolog A [K11267]
  ticrr (118228065): treslin isoform X1 [K26117]
  118228076: G1/S-specific cyclin-D1 [K04503]
  esco2 (118228826): N-acetyltransferase ESCO2 isoform X1 [K11268; EC 2.3.1.-]
  118228876: cell division cycle 14 [K06639; EC 3.1.3.16, 3.1.3.48]
  118228941: growth arrest and DNA damage-inducible protein GADD45 beta-like [K04402]
  118228983: transforming growth factor beta-3 proprotein-like [K13377]
  118229063: MAU2 chromatid cohesion factor homolog [K11266]
  118229069: transforming growth factor beta-2 proprotein-like [K13376]
  cdc20 (118229095): cell division cycle protein 20 homolog [K03363]
  ndc80 (118229101): kinetochore protein NDC80 homolog [K11547]
  118229337: serine/threonine-protein phosphatase 2A 56 kDa regulatory subunit gamma isoform-like isoform X1 [K11584]
  gadd45aa (118229512): growth arrest and DNA-damage-inducible, alpha, a [K04402]
  ppp2r5a (118229690): serine/threonine-protein phosphatase 2A 56 kDa regulatory subunit alpha isoform [K11584]
  mcm3 (118229835): DNA replication licensing factor MCM3 isoform X1 [K02541; EC 5.6.2.3]
  ywhaqa (118230011): tyrosine 3-monooxygenase/tryptophan 5-monooxygenase activation protein, theta polypeptide a [K16197]
  knl1 (118230321): uncharacterized protein knl1 isoform X1 [K11542]
  atr (118230329): serine/threonine-protein kinase ATR [K06640; EC 2.7.11.1]
  118230424: serine/threonine-protein phosphatase 2A 56 kDa regulatory subunit epsilon isoform [K11584]
  cdc7 (118230466): cell division cycle 7-related protein kinase isoform X1 [K02214; EC 2.7.11.1]
  118230609: fizzy-related protein homolog isoform X1 [K03364]
  118230782: histone deacetylase 2 [K06067; EC 3.5.1.98]
  118230889: cohesin subunit SA-1 isoform X1 [K06671]
  ccna2 (118231092): cyclin-A2 [K06627]
  smc1b (118231211): structural maintenance of chromosomes protein 1B isoform X1 [K06636]
  anapc10 (118231572): anaphase-promoting complex subunit 10 [K03357]
  ccnd2a (118231828): G1/S-specific cyclin-D2a isoform X1 [K10151]
  mad2l1 (118232043): mitotic spindle assembly checkpoint protein MAD2A [K02537]
  wee2 (118232052): wee1-like protein kinase 2 [K06632; EC 2.7.11.1]
  cdkn1d (118232094): cyclin-dependent kinase inhibitor 1D [K06625]
  118232208: sister chromatid cohesion protein PDS5 homolog A-like [K11267]
  118232306: cyclin-dependent kinase inhibitor 1B [K06624]
  orc5 (118232368): origin recognition complex subunit 5 [K02607]
  mcm4 (118232878): DNA replication licensing factor MCM4 [K02212; EC 5.6.2.3]
  mcm6l (118232993): MCM6 minichromosome maintenance deficient 6, like [K02542; EC 5.6.2.3]
  si:dkey-222b8.1 (118233022): mothers against decapentaplegic homolog 4 isoform X1 [K04501]
  118233044: LOW QUALITY PROTEIN: cullin-1-like [K03347]
  sgo1 (118233125): shugoshin 1 isoform X1 [K11580]
  118233348: probable histone deacetylase 1-B [K06067; EC 3.5.1.98]
  cdk6 (118233471): cyclin-dependent kinase 6 [K02091; EC 2.7.11.22]
  rad21b (118234075): RAD21 cohesin complex component b [K06670]
  118234505: 14-3-3 protein beta/theta/zeta [K16197]
  orc3 (118234530): origin recognition complex subunit 3 isoform X1 [K02605]
  e2f3 (118234607): transcription factor E2F3 [K06620]
  e2f5 (118234630): transcription factor E2F5 [K04682]
  118234756: Myc proto-oncogene protein [K04377]
  skp1 (118234955): S-phase kinase-associated protein 1 [K03094]
  rb1 (118235087): retinoblastoma-associated protein isoform X1 [K06618]
  ccnb3 (118235088): G2/mitotic-specific cyclin-B3 isoform X1 [K21771]
  aurkb (118235244): aurora kinase B [K11479; EC 2.7.11.1]
  ccna1 (118235256): cyclin-A1 [K06627]
  chek1 (118235259): serine/threonine-protein kinase Chk1 [K02216; EC 2.7.11.1]
  anapc13 (118235412): anaphase-promoting complex subunit 13 [K12456]
  118235685: transcriptional regulator ATRX-like [K10779]
  tp53 (118235846): cellular tumor antigen p53 isoform X1 [K04451]
  ywhae1 (118235917): tyrosine 3-monooxygenase/tryptophan 5-monooxygenase activation protein, epsilon polypeptide 1 [K06630]
  ppp2r1ba (118236280): protein phosphatase 2, regulatory subunit A, beta a [K03456]
  cdc23 (118236282): cell division cycle protein 23 homolog [K03355]
  ppp2cab (118236400): serine/threonine-protein phosphatase 2A catalytic subunit alpha isoform [K04382; EC 3.1.3.16]
  tgfb1a (118236609): transforming growth factor, beta 1a isoform X1 [K13375]
  118236671: double-strand-break repair protein rad21 homolog A-like [K06670]
  si:dkey-239n17.4 (118236698): mothers against decapentaplegic homolog 4 [K04501]
  118236725: serine/threonine-protein phosphatase 2A 56 kDa regulatory subunit beta isoform-like [K11584]
  ywhag1 (118236763): 14-3-3 protein gamma-1 [K16198]
  118237231: proliferating cell nuclear antigen [K04802]
  cdc14b (118237332): dual specificity protein phosphatase CDC14B isoform X1 [K06639; EC 3.1.3.16, 3.1.3.48]
  cdk7 (118237474): cyclin-dependent kinase 7 [K02202; EC 2.7.11.22, 2.7.11.23]
  nipbla (118237503): nipped-B-like protein A isoform X1 [K06672]
  cdc45 (118237524): cell division control protein 45 homolog [K06628]
  smad2 (118237532): mothers against decapentaplegic homolog 2 isoform X1 [K04500]

Name of this pathway: Cell cycle - Anguilla anguilla (European eel)
KEGG pathway aang04110
Class: Cellular Processes > Cell growth and death

Mitotic cell cycle progression is accomplished through a reproducible sequence of events, DNA replication (S phase) and mitosis (M phase) separated temporally by gaps known as G1 and G2 phases. Cyclin-dependent kinases (CDKs) are key regulatory enzymes, each consisting of a catalytic CDK subunit and an activating cyclin subunit. CDKs regulate the cell's progression through the phases of the cell cycle by modulating the activity of key substrates. Downstream targets of CDKs include transcription factor E2F and its regulator Rb. Precise activation and inactivation of CDKs at specific points in the cell cycle are required for orderly cell division. Cyclin-CDK inhibitors (CKIs), such as p16Ink4a, p15Ink4b, p27Kip1, and p21Cip1, are involved in the negative regulation of CDK activities, thus providing a pathway through which the cell cycle is negatively regulated. Eukaryotic cells respond to DNA damage by activating signaling pathways that promote cell cycle arrest and DNA repair. In response to DNA damage, the checkpoint kinase ATM phosphorylates and activates Chk2, which in turn directly phosphorylates and activates p53 tumor suppressor protein. p53 and its transcriptional targets play an important role in both G1 and G2 checkpoints. ATR-Chk1-mediated protein degradation of Cdc25A protein phosphatase is also a mechanism conferring intra-S-phase checkpoint activation.

Related pathways
  DNA replication; MAPK signaling pathway; Ubiquitin mediated proteolysis; Apoptosis
